RNA processing > RNA modification > N6-threonylcarbamoylation > tRNA adenine-N6-methyltransferase
Ananas comosus, MapMan bin assignment (PLAZA 5.0)

Identifier: 16.5.2.4
Parent bin: RNA processing > RNA modification > N6-threonylcarbamoylation

Genes assigned to this bin (1):
- Aco012113
